Homologous recombination - Paenarthrobacter aurescens
KEGG pathway aau03440
Organism: Paenarthrobacter aurescens (Prokaryotes > Bacteria > Actinomycetota > Paenarthrobacter)
Derived from the reference map by orthology, which does not show that the pathway is active here.
Class: Genetic Information Processing > Replication and repair

Homologous recombination (HR) is essential for the accurate repair of DNA double-strand breaks (DSBs), potentially lethal lesions. HR takes place in the late S-G2 phase of the cell cycle and involves the generation of a single-stranded region of DNA, followed by strand invasion, formation of a Holliday junction, DNA synthesis using the intact strand as a template, branch migration and resolution. It is investigated that RecA/Rad51 family proteins play a central role. The breast cancer susceptibility protein Brca2 and the RecQ helicase BLM (Bloom syndrome mutated) are tumor suppressors that maintain genome integrity, at least in part, through HR.

Genes:
* ssb (AAur_4164): single-strand binding protein [K03111]
* AAur_2400: putative single-strand binding protein (SSB) (Helix-destabilizing protein) [K03111]
* ssb (AAur_pTC20073): single-strand binding protein [K03111]
* AAur_0004: putative DNA replication and repair protein RecF [K03629]
* AAur_2224: putative DNA repair protein RecO [K03584]
* recR (AAur_0665): recombination protein RecR [K06187]
* recA (AAur_1594): recA protein [K03553]
* polA (AAur_2065): DNA polymerase I [K02335; EC 2.7.7.7]
* ruvA (AAur_2298): Holliday junction DNA helicase RuvA [K03550]
* ruvB (AAur_2297): Holliday junction DNA helicase RuvB [K03551; EC 5.6.2.4]
* ruvC (AAur_2299): crossover junction endodeoxyribonuclease RuvC [K01159; EC 3.1.21.10]
* AAur_2477: putative ATP-dependent DNA helicase RecG [K03655; EC 5.6.2.4]
* dnaE (AAur_1721): DNA polymerase III, alpha subunit [K02337; EC 2.7.7.7]
* dnaN (AAur_0002): DNA polymerase III, beta subunit [K02338; EC 2.7.7.7]
* dnaX (AAur_0666): DNA polymerase III, subunits gamma and tau [K02343; EC 2.7.7.7]
* holA (AAur_2242): DNA polymerase III, delta subunit [K02340; EC 2.7.7.7]
* AAur_0887: putative DNA polymerase III, delta' subunit [K02341; EC 2.7.7.7]
* AAur_2742: putative DNA polymerase III epsilon subunit [K02342; EC 2.7.7.7]
* AAur_2564: putative DNA polymerase III epsilon subunit [K02342; EC 2.7.7.7]
* AAur_2257: putative primosomal protein N' [K04066; EC 5.6.2.4]
